Organism: Acetobacter pasteurianus. Proteins placed by automatic annotation (unreviewed entries).

Sub-pathway: (R)-lactate from methylglyoxal
Step 1 of 2: lactoylglutathione lyase (EC 4.4.1.5). Genes: gloA (APE01nite_08390, A0A4Y3TTB6)
  (R)-S-lactoylglutathione = methylglyoxal + glutathione [RHEA:19069]
Step 2 of 2: hydroxyacylglutathione hydrolase (EC 3.1.2.6). Genes: gloB (APE01nite_00030, A0A4Y3TPC9)
  an S-(2-hydroxyacyl)glutathione + H2O = a 2-hydroxy carboxylate + glutathione + H(+) [RHEA:21864]

Pathway: methylglyoxal degradation (secondary metabolite metabolism) in Acetobacter pasteurianus.
